D-tagatose 6-phosphate degradation in Vibrio tapetis subsp. tapetis

Class: Carbohydrate metabolism. Proteins placed by automatic annotation (unreviewed entries).

Other members. Genes: kbaZ (VTAP4600_A3214, A0A2N8ZH02), kbaY (VTAP4600_A3222, A0A2N8ZH10)
